Aliivibrio_sp__A16_bc60__testmultiplegenomes_RAST_fbamodel_SEED_model (TheMEMOLab/SalmonMicrobialGenomeAtlas_SMGA): Nitrogen metabolism
Organism: Aliivibrio sp.
7 reactions and 10 genes.
The model file names no subsystems; reactions are grouped by the subsystem or pathway that their identifiers have in BiGG, VMH, KEGG or MetaCyc, so a group may be only a fragment of its pathway.

reaction | equation | compartment | EC | gene rule | PMID
rxn01806_c0: nitrous oxide NAD plus oxidoreductase | NADH + H+ + 2 NO → H2O + NAD + Nitrous oxide | cytosol_0 | 1.7.1.14 | Aliivibrio_sp._A16_bc60__testmultiplegenomes.RAST.CDS.2557 | -
rxn00102_c0: carbonate hydro lyase carbon dioxide forming | H+ + H2CO3 ⇌ H2O + CO2 | cytosol_0 | 4.2.1.1 | Aliivibrio_sp._A16_bc60__testmultiplegenomes.RAST.CDS.1019 or Aliivibrio_sp._A16_bc60__testmultiplegenomes.RAST.CDS.2427 | -
rxn03978_c0: ammonia:ferricytochrome-c oxidoreductase | 2 H2O + NH3 + 6 Cytochrome c3+ ⇌ 8 H+ + Nitrite + 6 Cytochrome c2+ | cytosol_0 | 1.7.2.2 | Aliivibrio_sp._A16_bc60__testmultiplegenomes.RAST.CDS.2276 | -
rxn00568_c0: ammonium-hydroxide:NADP+ oxidoreductase | 3 NADH + 5 H+ + Nitrite → 2 H2O + 3 NAD + NH3 | cytosol_0 | 1.6.6.-, 1.7.1.15, 1.7.1.4 | (Aliivibrio_sp._A16_bc60__testmultiplegenomes.RAST.CDS.3392 or Aliivibrio_sp._A16_bc60__testmultiplegenomes.RAST.CDS.1397) and Aliivibrio_sp._A16_bc60__testmultiplegenomes.RAST.CDS.3391 and (Aliivibrio_sp._A16_bc60__testmultiplegenomes.RAST.CDS.1396 or Aliivibrio_sp._A16_bc60__testmultiplegenomes.RAST.CDS.3393) | -
rxn00569_c0: Nitrite reductase NADPH | 3 NADPH + 5 H+ + Nitrite → 2 H2O + 3 NADP + NH3 | cytosol_0 | 1.7.1.4 | (Aliivibrio_sp._A16_bc60__testmultiplegenomes.RAST.CDS.3393 or Aliivibrio_sp._A16_bc60__testmultiplegenomes.RAST.CDS.1396) or (Aliivibrio_sp._A16_bc60__testmultiplegenomes.RAST.CDS.3392 or Aliivibrio_sp._A16_bc60__testmultiplegenomes.RAST.CDS.1397) | -
rxn05064_c0: carbamate hydro-lyase | 2 H+ + Carbamate → CO2 + NH3 | cytosol_0 | 3.5.1.110, 4.2.1.104 | unknown gene | -
rxn00109_c0: ammonia NAD plus oxidoreductase | H2O + NAD + NH3 ⇌ NADH + 2 H+ + Hydroxylamine | cytosol_0 | 1.7.1.10, 1.7.99.1 | Aliivibrio_sp._A16_bc60__testmultiplegenomes.RAST.CDS.3370 | -

Genes: Aliivibrio_sp._A16_bc60__testmultiplegenomes.RAST.CDS.2557, Aliivibrio_sp._A16_bc60__testmultiplegenomes.RAST.CDS.3392, Aliivibrio_sp._A16_bc60__testmultiplegenomes.RAST.CDS.1397, Aliivibrio_sp._A16_bc60__testmultiplegenomes.RAST.CDS.3391, Aliivibrio_sp._A16_bc60__testmultiplegenomes.RAST.CDS.1396, Aliivibrio_sp._A16_bc60__testmultiplegenomes.RAST.CDS.3393, Aliivibrio_sp._A16_bc60__testmultiplegenomes.RAST.CDS.1019, Aliivibrio_sp._A16_bc60__testmultiplegenomes.RAST.CDS.2427, Aliivibrio_sp._A16_bc60__testmultiplegenomes.RAST.CDS.2276, Aliivibrio_sp._A16_bc60__testmultiplegenomes.RAST.CDS.3370